Organism: Campylobacter armoricus. Proteins placed by automatic annotation (unreviewed entries).

Sub-pathway: chorismate from D-erythrose 4-phosphate and phosphoenolpyruvate
Step 2 of 7: 3-dehydroquinate synthase (EC 4.2.3.4). Genes: aroB (CARM_0765, A0A7L5HK13)
  7-phospho-2-dehydro-3-deoxy-D-arabino-heptonate = 3-dehydroquinate + phosphate [RHEA:21968]
Step 3 of 7: 3-dehydroquinate dehydratase (EC 4.2.1.10). Genes: aroD (CARM_0201, A0A7L5HIA7)
  3-dehydroquinate = 3-dehydroshikimate + H2O [RHEA:21096]
Step 4 of 7: shikimate dehydrogenase (NADP(+)) (EC 1.1.1.25). Genes: aroE (CARM_0489, A0A7L5HQD6)
  shikimate + NADP(+) = 3-dehydroshikimate + NADPH + H(+) [RHEA:17737]
Step 5 of 7: shikimate kinase (EC 2.7.1.71). Genes: aroK (CARM_0539, A0A7L5INN1)
  shikimate + ATP = 3-phosphoshikimate + ADP + H(+) [RHEA:13121]
Step 6 of 7: 3-phosphoshikimate 1-carboxyvinyltransferase (EC 2.5.1.19). Genes: aroA (CARM_1219, A0A7L5ILP4)
  3-phosphoshikimate + phosphoenolpyruvate = 5-O-(1-carboxyvinyl)-3-phosphoshikimate + phosphate [RHEA:21256]
Step 7 of 7: chorismate synthase (EC 4.2.3.5). Genes: aroC (CARM_1521, A0A7L5I331)
  5-O-(1-carboxyvinyl)-3-phosphoshikimate = chorismate + phosphate [RHEA:21020]

Pathway: chorismate biosynthesis (metabolic intermediate biosynthesis) in Campylobacter armoricus.
